Protein biosynthesis > ribosome biogenesis > large ribosomal subunit (LSU) > LSU processome > pre-60S ribosomal subunit nuclear assembly > ARPF2-ARRS1 assembly complex > component ARPF2
Elaeis guineensis, MapMan bin assignment (PLAZA 5.0)

Identifier: 17.1.2.2.1.11.1
Parent bin: Protein biosynthesis > ribosome biogenesis > large ribosomal subunit (LSU) > LSU processome > pre-60S ribosomal subunit nuclear assembly > ARPF2-ARRS1 assembly complex

Genes assigned to this bin (1):
- p5.00_sc00016_p0066
